# Galactose metabolism - Prosopis cineraria
KEGG pathway pcin00052
Organism: Prosopis cineraria (Eukaryotes > Plants > Eudicots > Pea family)
Derived from the reference map by orthology, which does not show that the pathway is active here.
Class: Metabolism > Carbohydrate metabolism

Galactose degradation, Leloir pathway, galactose => alpha-D-glucose-1P (module M00632, partly present)
(1) D-Galactose <=> alpha-D-Galactose (R10619, EC 5.1.3.3). Catalysed by aldose 1-epimerase: 129306867, 129293361, 129307897, 129310952, 129299178, 129312558.
(2) alpha-D-Galactose => alpha-D-Galactose 1-phosphate. Reaction R01092. No gene is listed for this step.
(3) alpha-D-Galactose 1-phosphate + UDP-glucose <=> UDP-alpha-D-galactose + D-Glucose 1-phosphate. UDP-glucose + alpha-D-Galactose 1-phosphate <=> D-Glucose 1-phosphate + UDP-alpha-D-galactose (R00955, EC 2.7.7.12). Catalysed by UDPglucose--hexose-1-phosphate uridylyltransferase: 129306376.
(4) UDP-alpha-D-galactose <=> UDP-glucose. UDP-glucose <=> UDP-alpha-D-galactose (R00291, EC 5.1.3.2). Catalysed by UDP-glucose 4-epimerase: 129305804, 129320351, 129321243, 129323010, 129285351, 129311711.

Further reactions
* D-Tagatose 6-phosphate <=> D-Tagatose 1,6-bisphosphate. D-Tagatose 6-phosphate + ATP <=> D-Tagatose 1,6-bisphosphate + ADP (R03236, EC 2.7.1.11). Catalysed by 6-phosphofructokinase 1: 129292203, 129293520, 129297579, 129311351, 129286131, 129300283, 129301303, 129313549.
* D-Tagatose 6-phosphate <=> D-Tagatose 1,6-bisphosphate. CTP + D-Tagatose 6-phosphate <=> CDP + D-Tagatose 1,6-bisphosphate (R03237, EC 2.7.1.11). Catalysed by 6-phosphofructokinase 1: 129292203, 129293520, 129297579, 129311351, 129286131, 129300283, 129301303, 129313549.
* D-Tagatose 6-phosphate <=> D-Tagatose 1,6-bisphosphate. UTP + D-Tagatose 6-phosphate <=> UDP + D-Tagatose 1,6-bisphosphate (R03238, EC 2.7.1.11). Catalysed by 6-phosphofructokinase 1: 129292203, 129293520, 129297579, 129311351, 129286131, 129300283, 129301303, 129313549.
* D-Tagatose 6-phosphate <=> D-Tagatose 1,6-bisphosphate. ITP + D-Tagatose 6-phosphate <=> IDP + D-Tagatose 1,6-bisphosphate (R03239, EC 2.7.1.11). Catalysed by 6-phosphofructokinase 1: 129292203, 129293520, 129297579, 129311351, 129286131, 129300283, 129301303, 129313549.
* alpha-D-Galactose 1-phosphate <=> UDP-alpha-D-galactose. UTP + alpha-D-Galactose 1-phosphate <=> Diphosphate + UDP-alpha-D-galactose (R00502, EC 2.7.7.64). Catalysed by UDP-sugar pyrophosphorylase: 129294265, 129304189.
* Lactose => alpha-D-Glucose + D-Galactose. Lactose + H2O <=> alpha-D-Glucose + D-Galactose (R01678, EC 3.2.1.23). Catalysed by beta-galactosidase: 129315714; beta-galactosidase: 129288419.
* alpha-D-Glucose <=> alpha-D-Glucose 6-phosphate. ATP + alpha-D-Glucose <=> ADP + alpha-D-Glucose 6-phosphate (R01786, EC 2.7.1.1). Catalysed by hexokinase: 129321262, 129301815, 129289476, 129303531.
* Galactan => D-Galactose. Galactan + H2O <=> D-Galactose + Galactan (R01105, EC 3.2.1.23). Catalysed by beta-galactosidase: 129315714.
* UDP-alpha-D-galactose => alpha-D-Galactosyl-(1->3)-1D-myo-inositol. UDP-alpha-D-galactose + myo-Inositol <=> UDP + alpha-D-Galactosyl-(1->3)-1D-myo-inositol (R01192, EC 2.4.1.123). Catalysed by inositol 3-alpha-galactosyltransferase: 129305247, 129321102.
* alpha-D-Galactosyl-(1->3)-1D-myo-inositol <=> D-Galactose + myo-Inositol. alpha-D-Galactosyl-(1->3)-1D-myo-inositol + H2O <=> myo-Inositol + D-Galactose (R01194, EC 3.2.1.22). Catalysed by alpha-galactosidase: 129291503, 129305449, 129291643, 129292215, 129306658, 129319284, 129298415, 129303137.
* Sucrose + alpha-D-Galactosyl-(1->3)-1D-myo-inositol => Raffinose. alpha-D-Galactosyl-(1->3)-1D-myo-inositol + Sucrose <=> myo-Inositol + Raffinose (R02411, EC 2.4.1.82). Catalysed by raffinose synthase: 129317785, 129319843, 129320081, 129309506, 129288655, 129303174, 129315111.
* Raffinose => Sucrose. Raffinose + H2O <=> D-Galactose + Sucrose (R01103, EC 3.2.1.22). Catalysed by alpha-galactosidase: 129291503, 129305449, 129291643, 129292215, 129306658, 129319284, 129298415, 129303137.
* Sucrose => D-Glucose + D-Fructose. Sucrose + H2O <=> D-Fructose + D-Glucose (R00801, EC 3.2.1.20, 3.2.1.26). Catalysed by alpha-glucosidase: 129306362, 129307295; beta-fructofuranosidase: 129291234, 129291300, 129307287, 129321245, 129300284, 129314973, 129290881.
* Raffinose => Melibiose. Raffinose + H2O <=> Melibiose + D-Fructose (R02410, EC 3.2.1.26). Catalysed by beta-fructofuranosidase: 129291234, 129291300, 129307287, 129321245, 129300284, 129314973, 129290881.
* Melibiose => D-Galactose + D-Glucose. Melibiose + H2O <=> D-Galactose + D-Glucose (R01101, EC 3.2.1.22). Catalysed by alpha-galactosidase: 129291503, 129305449, 129291643, 129292215, 129306658, 129319284, 129298415, 129303137.
* Raffinose => Stachyose. alpha-D-Galactosyl-(1->3)-1D-myo-inositol + Raffinose <=> myo-Inositol + Stachyose (R03418, EC 2.4.1.67). Catalysed by stachyose synthetase: 129285803.
* Stachyose => D-Galactose + Raffinose. Stachyose + H2O <=> Raffinose + D-Galactose (R03634, EC 3.2.1.22). Catalysed by alpha-galactosidase: 129291503, 129305449, 129291643, 129292215, 129306658, 129319284, 129298415, 129303137.
* Stachyose => D-Gal alpha 1->6D-Gal alpha 1->6D-Glucose. Stachyose + H2O <=> D-Gal alpha 1->6D-Gal alpha 1->6D-Glucose + D-Fructose (R03635, EC 3.2.1.26). Catalysed by beta-fructofuranosidase: 129291234, 129291300, 129307287, 129321245, 129300284, 129314973, 129290881.
* D-Gal alpha 1->6D-Gal alpha 1->6D-Glucose => Melibiose + D-Galactose. D-Gal alpha 1->6D-Gal alpha 1->6D-Glucose + H2O <=> D-Galactose + Melibiose (R05549, EC 3.2.1.22). Catalysed by alpha-galactosidase: 129291503, 129305449, 129291643, 129292215, 129306658, 129319284, 129298415, 129303137.
* D-Glucose 1-phosphate <=> UDP-glucose. UTP + D-Glucose 1-phosphate <=> Diphosphate + UDP-glucose (R00289, EC 2.7.7.64, 2.7.7.9). Catalysed by UTP--glucose-1-phosphate uridylyltransferase: 129318281, 129299231, 129299938, 129303772, 129315530; UDP-sugar pyrophosphorylase: 129294265, 129304189.
* D-Glucose 1-phosphate <=> alpha-D-Glucose 6-phosphate (R00959, EC 5.4.2.2). Catalysed by phosphoglucomutase: 129306839, 129311357, 129301575.
* 3-beta-D-Galactosyl-sn-glycerol <=> Glycerol + D-Galactose. 3-beta-D-Galactosyl-sn-glycerol + H2O <=> D-Galactose + Glycerol (R01104, EC 3.2.1.22). Catalysed by alpha-galactosidase: 129291503, 129305449, 129291643, 129292215, 129306658, 129319284, 129298415, 129303137.
* Epimelibiose <=> D-Mannose + D-Galactose. Epimelibiose + H2O <=> D-Mannose + D-Galactose (R01329, EC 3.2.1.22). Catalysed by alpha-galactosidase: 129291503, 129305449, 129291643, 129292215, 129306658, 129319284, 129298415, 129303137.
* Melibiitol <=> D-Sorbitol + D-Galactose. Melibiitol + H2O <=> D-Sorbitol + D-Galactose (R02926, EC 3.2.1.22). Catalysed by alpha-galactosidase: 129291503, 129305449, 129291643, 129292215, 129306658, 129319284, 129298415, 129303137.
